MapMan bin: Protein biosynthesis > ribosome biogenesis > rRNA biosynthesis > post-transcriptional rRNA modification > pseudouridylation > rRNA pseudouridine synthase (RsuA)
Species: Lupinus albus
Database: MapMan bin assignment (PLAZA 5.0)
Identifier: 17.1.1.2.2.2
Parent bin: Protein biosynthesis > ribosome biogenesis > rRNA biosynthesis > post-transcriptional rRNA modification > pseudouridylation

Genes assigned to this bin (2):
- Lalb_Chr21g0313541
- Lalb_Chr21g0313671
